XMP biosynthesis via de novo pathway in Limihaloglobus sulfuriphilus

Class: Purine metabolism. Proteins placed by automatic annotation (unreviewed entries).

Sub-pathway: XMP from IMP
Step 1 of 1: IMP dehydrogenase (EC 1.1.1.205). Genes: guaB (SMSP2_00599, A0A1Q2MC00)
  IMP + NAD(+) + H2O = XMP + NADH + H(+) [RHEA:11708]
